Organism: Mycetocola miduiensis. Proteins placed by automatic annotation (unreviewed entries).

Sub-pathway: chorismate from D-erythrose 4-phosphate and phosphoenolpyruvate
Step 1 of 7: 3-deoxy-7-phosphoheptulonate synthase (EC 2.5.1.54). Genes: SAMN05216219_1274 (A0A1I5A981)
  D-erythrose 4-phosphate + phosphoenolpyruvate + H2O = 7-phospho-2-dehydro-3-deoxy-D-arabino-heptonate + phosphate [RHEA:14717]
Step 2 of 7: 3-dehydroquinate synthase (EC 4.2.3.4). Genes: aroB (SAMN05216219_2954, A0A1I5DKY9)
  7-phospho-2-dehydro-3-deoxy-D-arabino-heptonate = 3-dehydroquinate + phosphate [RHEA:21968]
Step 3 of 7: 3-dehydroquinate dehydratase (EC 4.2.1.10). Genes: aroQ (SAMN05216219_2955, A0A1I5DL18)
  3-dehydroquinate = 3-dehydroshikimate + H2O [RHEA:21096]
Step 5 of 7: shikimate kinase (EC 2.7.1.71). Genes: aroK (SAMN05216219_2953, A0A1I5DL72)
  shikimate + ATP = 3-phosphoshikimate + ADP + H(+) [RHEA:13121]
Step 6 of 7: 3-phosphoshikimate 1-carboxyvinyltransferase (EC 2.5.1.19). Genes: aroA (SAMN05216219_2110, A0A1I5BUI3)
  3-phosphoshikimate + phosphoenolpyruvate = 5-O-(1-carboxyvinyl)-3-phosphoshikimate + phosphate [RHEA:21256]
Step 7 of 7: chorismate synthase (EC 4.2.3.5). Genes: aroC (SAMN05216219_2952, A0A1I5DKX0)
  5-O-(1-carboxyvinyl)-3-phosphoshikimate = chorismate + phosphate [RHEA:21020]

Pathway: chorismate biosynthesis (metabolic intermediate biosynthesis) in Mycetocola miduiensis.
